Organism: Nocardioides eburneiflavus. Proteins placed by automatic annotation (unreviewed entries).

Member: aconitate hydratase (EC 4.2.1.3). Genes: EXE59_17720 (A0A4Z1CPN8)
  citrate = D-threo-isocitrate [RHEA:10336]
Member: 3-isopropylmalate dehydratase (EC 4.2.1.33). Genes: leuC (EXE59_21935, A0A4Z1CLP7)
  (2R,3S)-3-isopropylmalate = (2S)-2-isopropylmalate [RHEA:32287]

Pathway: propanoate degradation (organic acid metabolism) in Nocardioides eburneiflavus.
